Clusters of the STRING functional association network
Organism: Rosa chinensis

Mostly uncharacterized, incl. Negative regulation of plant-type hypersensitive response, and Cornichon protein: A0A2P6P8G3, A0A2P6PB82, A0A2P6PBW0, A0A2P6PF69, A0A2P6PFA2, A0A2P6QCN2, A0A2P6QFZ7, A0A2P6QG86, A0A2P6QG94, A0A2P6QGP1, A0A2P6QGQ9, A0A2P6QLR3, A0A2P6QRL7, A0A2P6QTY7, A0A2P6R2L0, A0A2P6R3M9, A0A2P6RG40, A0A2P6RQC9, A0A2P6RU37, A0A2P6S6Q3, A0A2P6SCY8, A0A2P6SP07
Mostly uncharacterized, incl. Cornichon protein, and Negative regulation of plant-type hypersensitive response: A0A2P6PB82, A0A2P6PF69, A0A2P6PFA2, A0A2P6QFZ7, A0A2P6QG86, A0A2P6QRL7, A0A2P6QTY7, A0A2P6R2L0, A0A2P6RG40, A0A2P6RQC9, A0A2P6S6Q3
Mixed, incl. Cornichon protein, and Lysosome: A0A2P6PB82, A0A2P6QFZ7, A0A2P6QG86, A0A2P6RG40, A0A2P6RQC9, A0A2P6S6Q3
Mixed, incl. Negative regulation of plant-type hypersensitive response, and NuA4 histone acetyltransferase complex: A0A2P6PF69, A0A2P6PFA2, A0A2P6QRL7, A0A2P6QTY7, A0A2P6R2L0
Mixed, incl. Negative regulation of plant-type hypersensitive response, and Petal morphogenesis: A0A2P6P8G3, A0A2P6PBW0, A0A2P6QCN2, A0A2P6QGP1, A0A2P6QGQ9, A0A2P6QLR3, A0A2P6R3M9, A0A2P6RU37, A0A2P6SCY8, A0A2P6SP07
Mixed, incl. Negative regulation of plant-type hypersensitive response, and Petal morphogenesis: A0A2P6PBW0, A0A2P6R3M9, A0A2P6RU37, A0A2P6SCY8, A0A2P6SP07
Mixed, incl. Endoplasmic reticulum vesicle transporter, and Ferrous iron transport protein B: A0A2P6PFL4, A0A2P6PHT5, A0A2P6PHX3, A0A2P6PK26, A0A2P6PK32, A0A2P6PYU0, A0A2P6QBV5, A0A2P6QZC0, A0A2P6R549, A0A2P6RG14, A0A2P6RM64, A0A2P6RMM5, A0A2P6RNR3, A0A2P6RU20, A0A2P6S119, A0A2P6S782, A0A2P6SBL2
Signal peptidase complex subunit 2, and Domain of unknown function DUF1990: A0A2P6PY99, A0A2P6QBH4, A0A2P6QG79, A0A2P6SL01, A0A2P6SL16
Mixed, incl. Endoplasmic reticulum vesicle transporter, and Ferrous iron transport protein B: A0A2P6PFL4, A0A2P6PHT5, A0A2P6PHX3, A0A2P6QBV5, A0A2P6QZC0, A0A2P6R549, A0A2P6RG14, A0A2P6RU20, A0A2P6S119, A0A2P6SBL2
Mixed, incl. Phloem loading, and Proteinase inhibitor I25, cystatin, conserved site: A0A2P6PZL0, A0A2P6QH32, A0A2P6S3F1, A0A2P6SIX1, A0A2P6SPK5
Mixed, incl. Cas1p 10 TM acyl transferase domain, and Sialate O-acetylesterase domain: A0A2P6PLU9, A0A2P6PLV1, A0A2P6PM45, A0A2P6PY09, A0A2P6Q2C5, A0A2P6Q5A5, A0A2P6QAE5, A0A2P6QDB5, A0A2P6QR80, A0A2P6QR86, A0A2P6QZ86, A0A2P6R281, A0A2P6R310, A0A2P6R432, A0A2P6R764, A0A2P6R8S3, A0A2P6RXA0, A0A2P6SEF2, A0A2P6SEG8, A0A2P6SEU9
Mostly uncharacterized, incl. Anthocyanin biosynthesis, and Formin-like family, plant: A0A2P6PM45, A0A2P6PY09, A0A2P6Q2C5, A0A2P6QAE5, A0A2P6QDB5, A0A2P6QR80, A0A2P6QR86, A0A2P6R310, A0A2P6R764, A0A2P6RXA0, A0A2P6SEG8, A0A2P6SEU9
Mixed, incl. Formin-like family, plant, and Manganese ion binding: A0A2P6PY09, A0A2P6QR80, A0A2P6QR86, A0A2P6R310, A0A2P6R764, A0A2P6RXA0
Mixed, incl. GTP-binding protein EngA, and Glucose inhibited division protein A: A0A2P6PFL4, A0A2P6PHX3, A0A2P6RG14, A0A2P6RU20, A0A2P6SBL2
Cas1p 10 TM acyl transferase domain, and Sialate O-acetylesterase domain: A0A2P6PLV1, A0A2P6Q5A5, A0A2P6QZ86, A0A2P6R432, A0A2P6R8S3
Mixed, incl. Cellular response to UV-B, and Phosphoglycerate dehydrogenase activity: A0A2P6P1S1, A0A2P6PAI0, A0A2P6PC73, A0A2P6PC77, A0A2P6PKP8, A0A2P6PLK0, A0A2P6PLK7, A0A2P6PLL8, A0A2P6PSC1, A0A2P6PVD6, A0A2P6PVY8, A0A2P6QIN7, A0A2P6QQM7, A0A2P6QUP9, A0A2P6R7I7, A0A2P6RRC2, A0A2P6S325, A0A2P6S6J2, A0A2P6SHX2, A0A2P6SHY0
Mixed, incl. Cellular response to UV-B, and Phosphoglycerate dehydrogenase activity: A0A2P6P1S1, A0A2P6PAI0, A0A2P6PKP8, A0A2P6PLK0, A0A2P6PLK7, A0A2P6PLL8, A0A2P6PVY8, A0A2P6QUP9, A0A2P6RRC2, A0A2P6SHX2, A0A2P6SHY0
Cellular response to UV-B, and Phosphoglycerate dehydrogenase activity: A0A2P6PAI0, A0A2P6PLK0, A0A2P6PLK7, A0A2P6PLL8, A0A2P6SHY0
Mixed, incl. Serine/threonine phosphatases, family 2C, catalytic domain, and Ferric reductase NAD binding domain: A0A2P6PC73, A0A2P6PVD6, A0A2P6QIN7, A0A2P6QQM7, A0A2P6S325
Mixed, incl. Heavy metal-associated isoprenylated plant protein 47, and Plant protein of unknown function: A0A2P6P3N4, A0A2P6P758, A0A2P6PCS7, A0A2P6PKV8, A0A2P6PKW1, A0A2P6PSK7, A0A2P6PT82, A0A2P6PXD4, A0A2P6PZQ2, A0A2P6Q0X7, A0A2P6Q0X8, A0A2P6Q114, A0A2P6Q1W0, A0A2P6Q5M7, A0A2P6Q5Q1, A0A2P6Q7S9, A0A2P6Q8H1, A0A2P6Q8H3, A0A2P6Q8K6, A0A2P6QB46, A0A2P6QD53, A0A2P6QD54, A0A2P6QDX0, A0A2P6QDY4, A0A2P6QE13, A0A2P6QE18, A0A2P6QE52, A0A2P6QE59, A0A2P6QGW3, A0A2P6QLE1, A0A2P6QLF1, A0A2P6QM07, A0A2P6QV94, A0A2P6QYM1, A0A2P6QZN8, A0A2P6RA04, A0A2P6REP6, A0A2P6RVS4, A0A2P6RVS8, A0A2P6RW26, A0A2P6S2D3, A0A2P6S2X2, A0A2P6S4F5, A0A2P6S755, A0A2P6S760, A0A2P6S8B5, A0A2P6SAM7, A0A2P6SG85, A0A2P6SHL1
Mixed, incl. Heavy metal-associated isoprenylated plant protein 47, and Plant protein of unknown function: A0A2P6P3N4, A0A2P6P758, A0A2P6PKV8, A0A2P6PKW1, A0A2P6PXD4, A0A2P6PZQ2, A0A2P6Q0X8, A0A2P6Q114, A0A2P6Q1W0, A0A2P6Q8H3, A0A2P6Q8K6, A0A2P6QB46, A0A2P6QD53, A0A2P6QD54, A0A2P6QDX0, A0A2P6QDY4, A0A2P6QE13, A0A2P6QE18, A0A2P6QE52, A0A2P6QE59, A0A2P6QLE1, A0A2P6QLF1, A0A2P6QM07, A0A2P6QV94, A0A2P6QZN8, A0A2P6RA04, A0A2P6REP6, A0A2P6RVS8, A0A2P6S2X2, A0A2P6S4F5, A0A2P6S755, A0A2P6S760, A0A2P6S8B5, A0A2P6SG85
Mostly uncharacterized, incl. Heavy metal-associated isoprenylated plant protein 47, and Developmental regulator, ULTRAPETALA: A0A2P6P3N4, A0A2P6P758, A0A2P6PKV8, A0A2P6PKW1, A0A2P6PXD4, A0A2P6PZQ2, A0A2P6Q0X8, A0A2P6Q114, A0A2P6Q1W0, A0A2P6Q8H3, A0A2P6Q8K6, A0A2P6QB46, A0A2P6QD54, A0A2P6QDX0, A0A2P6QDY4, A0A2P6QE18, A0A2P6QE52, A0A2P6QLE1, A0A2P6QLF1, A0A2P6QM07, A0A2P6QV94, A0A2P6RA04, A0A2P6RVS8, A0A2P6S2X2, A0A2P6S4F5, A0A2P6S755, A0A2P6S760, A0A2P6S8B5, A0A2P6SG85
Mostly uncharacterized, incl. Developmental regulator, ULTRAPETALA, and Heavy metal-associated isoprenylated plant protein 47: A0A2P6P3N4, A0A2P6P758, A0A2P6PKW1, A0A2P6Q0X8, A0A2P6Q114, A0A2P6Q8H3, A0A2P6Q8K6, A0A2P6QB46, A0A2P6QDX0, A0A2P6QDY4, A0A2P6QE18, A0A2P6QE52, A0A2P6QLE1, A0A2P6QLF1, A0A2P6QM07, A0A2P6RVS8, A0A2P6S2X2, A0A2P6S4F5, A0A2P6S755, A0A2P6S760, A0A2P6S8B5, A0A2P6SG85
Mixed, incl. Developmental regulator, ULTRAPETALA, and Heavy metal-associated isoprenylated plant protein 47: A0A2P6P3N4, A0A2P6P758, A0A2P6PKW1, A0A2P6Q8H3, A0A2P6Q8K6, A0A2P6QB46, A0A2P6QDX0, A0A2P6QDY4, A0A2P6QE18, A0A2P6QE52, A0A2P6QLE1, A0A2P6QLF1, A0A2P6S2X2, A0A2P6S755, A0A2P6S760, A0A2P6S8B5, A0A2P6SG85
Mostly uncharacterized, incl. Developmental regulator, ULTRAPETALA, and Heavy metal-associated isoprenylated plant protein 47: A0A2P6P3N4, A0A2P6PKW1, A0A2P6Q8H3, A0A2P6Q8K6, A0A2P6QDY4, A0A2P6QE18, A0A2P6QE52, A0A2P6QLF1, A0A2P6S2X2, A0A2P6S755, A0A2P6SG85
Mixed, incl. Developmental regulator, ULTRAPETALA, and Plant protein of unknown function: A0A2P6Q8H3, A0A2P6Q8K6, A0A2P6QE52, A0A2P6S2X2, A0A2P6S755
Mixed, incl. Developmental regulator, ULTRAPETALA, and Heavy metal-associated isoprenylated plant protein 47: A0A2P6QB46, A0A2P6QDX0, A0A2P6QLE1, A0A2P6S760, A0A2P6S8B5
Mixed, incl. ZCF37, and Uncharacterised conserved protein UCP031279: A0A2P6Q0X8, A0A2P6Q114, A0A2P6QM07, A0A2P6RVS8, A0A2P6S4F5
Mixed, incl. Heavy metal-associated isoprenylated plant protein 47, and snRNA transcription: A0A2P6PKV8, A0A2P6PXD4, A0A2P6PZQ2, A0A2P6QD54, A0A2P6QV94
Mixed, incl. Tify domain, and Syntaxin 6, N-terminal: A0A2P6PSK7, A0A2P6Q0X7, A0A2P6Q5M7, A0A2P6Q5Q1, A0A2P6Q7S9, A0A2P6Q8H1, A0A2P6QGW3, A0A2P6QYM1, A0A2P6S2D3, A0A2P6SHL1
TRAM domain, and Alpha/beta knot methyltransferases: A0A2P6PK26, A0A2P6PK32, A0A2P6PYU0, A0A2P6RM64, A0A2P6S782
Mixed, incl. Stress up-regulated Nod 19, and Extracellular matrix: A0A2P6PSK7, A0A2P6Q7S9, A0A2P6Q8H1, A0A2P6QGW3, A0A2P6SHL1
Mostly uncharacterized, incl. Cold-regulated protein 27/28, and Protein ENHANCED DISEASE RESISTANCE 2-like: A0A2P6PAY7, A0A2P6Q0N6, A0A2P6QRP7, A0A2P6QZ91, A0A2P6R369, A0A2P6R529, A0A2P6RQU3, A0A2P6RY14, A0A2P6SAT9, A0A2P6SPE6, A0A2P6SPF5
Mixed, incl. Thioredoxin peroxidase activity, and Tyrosine-protein kinase: A0A2P6QRP7, A0A2P6QZ91, A0A2P6R369, A0A2P6R529, A0A2P6RQU3, A0A2P6SAT9
Mixed, incl. RNA demethylase ALKBH9B/ALKBH10B-like, and Choline transporter-like: A0A2P6PCB6, A0A2P6PQ68, A0A2P6Q721, A0A2P6R1U2, A0A2P6R3I8, A0A2P6RQ20
Mixed, incl. SPEAR family, and F-box-like: A0A2P6P1S0, A0A2P6P769, A0A2P6PMP3, A0A2P6Q456, A0A2P6QIN2, A0A2P6R8M8, A0A2P6RBM0, A0A2P6RJN3, A0A2P6S7I4, A0A2P6SAX7, A0A2P6SGM6, A0A2P6SGN7, A0A2P6SN08, A0A2P6SNU2, A0A2P6SPJ0
Mixed, incl. Multicellular organism growth, and Regulation of alternative mRNA splicing, via spliceosome: A0A2P6Q456, A0A2P6RBM0, A0A2P6SN08, A0A2P6SNU2, A0A2P6SPJ0
Mixed, incl. Metallothionein, and Uncharacterized protein At3g17950-like: A0A2P6P1S0, A0A2P6P769, A0A2P6PMP3, A0A2P6QIN2, A0A2P6R8M8, A0A2P6SAX7, A0A2P6SGN7
KH domain, and Cytidine deamination: A0A2P6Q7E5, A0A2P6QN03, A0A2P6QRQ4, A0A2P6RMA9, A0A2P6S3J8
Mostly uncharacterized, incl. Transcription factor BHLH95-like, and 9-cis-beta-carotene 9,10-cleavage oxygenase activity: A0A2P6P3F5, A0A2P6P5F8, A0A2P6PMJ1, A0A2P6PP05, A0A2P6PSA9, A0A2P6PTQ5, A0A2P6Q0K1, A0A2P6Q245, A0A2P6Q2W8, A0A2P6Q6Q6, A0A2P6Q8G8, A0A2P6Q8L5, A0A2P6QB36, A0A2P6QQB2, A0A2P6QVT0, A0A2P6R116, A0A2P6R1G6, A0A2P6R828, A0A2P6RAA7, A0A2P6S3X7, A0A2P6S5Z4, A0A2P6SBM3, A0A2P6SE58, A0A2P6SFH6, A0A2P6SIF6
